Serine biosynthesis in Methylovulum psychrotolerans HV10 M2

Genome GCF_002209385.1 (Gammaproteobacteria); 4 of 4 orthologous groups present.

- SerA, Phosphoglycerate dehydrogenase (COG0111; EC 1.1.1.95): CEK71_RS03765 (WP_088618132.1, 527 aa)
  (2R)-3-phosphoglycerate + NAD(+) = 3-phosphooxypyruvate + NADH + H(+)
- SerC, Phosphoserine aminotransferase (COG1932; EC 2.6.1.52): CEK71_RS16080 (WP_088620329.1, 359 aa)
  (1) O-phospho-L-serine + 2-oxoglutarate = 3-phosphooxypyruvate + L-glutamate. (2) 4-(phosphooxy)-L-threonine + 2-oxoglutarate = (R)-3-hydroxy-2-oxo-4-phosphooxybutanoate + L-glutamate
- SerB, Phosphoserine phosphatase (COG0560; EC 3.1.3.3): CEK71_RS00330 (WP_088617515.1, 231 aa), CEK71_RS03760 (WP_088621494.1, 214 aa)
  (1) O-phospho-L-serine + H2O = L-serine + phosphate. (2) O-phospho-D-serine + H2O = D-serine + phosphate
- GlyA, Glycine/serine hydroxymethyltransferase (COG0112; EC 2.1.2.1): CEK71_RS10740 (WP_088619380.1, 417 aa)
  (6R)-5,10-methylene-5,6,7,8-tetrahydrofolate + glycine + H2O = (6S)-5,6,7,8-tetrahydrofolate + L-serine
